A KEGG organism pathway
Organism: Thalassospira sp. GO-4 (Prokaryotes > Bacteria > Alphaproteobacteria > Thalassospira)
The steps and any description are KEGG's general ones. This genome's genes are matched to them by orthology.

Reactions:
UDP-N-acetyl-alpha-D-glucosamine => UDP-N-acetyl-3-(1-carboxyvinyl)-D-glucosamine. Phosphoenolpyruvate + UDP-N-acetyl-alpha-D-glucosamine <=> UDP-N-acetyl-3-(1-carboxyvinyl)-D-glucosamine + Orthophosphate (R00660, EC 2.5.1.7). Catalysed by UDP-N-acetylglucosamine 1-carboxyvinyltransferase: murA (M9H61_19605).
UDP-N-acetyl-3-(1-carboxyvinyl)-D-glucosamine => UDP-N-acetylmuramate. UDP-N-acetylmuramate + NAD+ <=> UDP-N-acetyl-3-(1-carboxyvinyl)-D-glucosamine + NADH + H+ (R03191, EC 1.3.1.98). Catalysed by UDP-N-acetylmuramate dehydrogenase: murB (M9H61_19135).
UDP-N-acetylmuramate => UDP-N-acetylmuramoyl-L-alanine. ATP + UDP-N-acetylmuramate + L-Alanine <=> ADP + Orthophosphate + UDP-N-acetylmuramoyl-L-alanine (R03193, EC 6.3.2.8). Catalysed by UDP-N-acetylmuramate--alanine ligase: murC (M9H61_19140).
UDP-N-acetylmuramoyl-L-alanine => UDP-N-acetylmuramoyl-L-alanyl-D-glutamate. ATP + UDP-N-acetylmuramoyl-L-alanine + D-Glutamate <=> ADP + Orthophosphate + UDP-N-acetylmuramoyl-L-alanyl-D-glutamate (R02783, EC 6.3.2.9). Catalysed by UDP-N-acetylmuramoylalanine--D-glutamate ligase: murD (M9H61_19155).
UDP-N-acetylmuramoyl-L-alanyl-gamma-D-glutamyl-L-lysine + D-Alanyl-D-alanine => UDPMurNAc(oyl-L-Ala-D-gamma-Glu-L-Lys-D-Ala-D-Ala). ATP + UDP-N-acetylmuramoyl-L-alanyl-gamma-D-glutamyl-L-lysine + D-Alanyl-D-alanine <=> ADP + Orthophosphate + UDPMurNAc(oyl-L-Ala-D-gamma-Glu-L-Lys-D-Ala-D-Ala) (R04573, EC 6.3.2.10). Catalysed by UDP-N-acetylmuramoyl-tripeptide--D-alanyl-D-alanine ligase: murF (M9H61_19165).
UDPMurNAc(oyl-L-Ala-D-gamma-Glu-L-Lys-D-Ala-D-Ala) + di-trans,poly-cis-Undecaprenyl phosphate => MurAc(oyl-L-Ala-D-gamma-Glu-L-Lys-D-Ala-D-Ala)-diphospho-undecaprenol. UDPMurNAc(oyl-L-Ala-D-gamma-Glu-L-Lys-D-Ala-D-Ala) + di-trans,poly-cis-Undecaprenyl phosphate <=> UMP + MurAc(oyl-L-Ala-D-gamma-Glu-L-Lys-D-Ala-D-Ala)-diphospho-undecaprenol (R05629, EC 2.7.8.13). Catalysed by phospho-N-acetylmuramoyl-pentapeptide-transferase: mraY (M9H61_19160).
MurAc(oyl-L-Ala-D-gamma-Glu-L-Lys-D-Ala-D-Ala)-diphospho-undecaprenol => Undecaprenyl-diphospho-N-acetylmuramoyl-(N-acetylglucosamine)-L-alanyl-gamma-D-glutamyl-L-lysyl-D-alanyl-D-alanine. MurAc(oyl-L-Ala-D-gamma-Glu-L-Lys-D-Ala-D-Ala)-diphospho-undecaprenol + UDP-N-acetyl-alpha-D-glucosamine <=> Undecaprenyl-diphospho-N-acetylmuramoyl-(N-acetylglucosamine)-L-alanyl-gamma-D-glutamyl-L-lysyl-D-alanyl-D-alanine + UDP (R05662, EC 2.4.1.227). Catalysed by UDP-N-acetylglucosamine--N-acetylmuramyl-(pentapeptide) pyrophosphoryl-undecaprenol N-acetylglucosamine transferase: murG (M9H61_19145).
UDP-N-acetylmuramoyl-L-alanyl-D-glutamate => UDP-N-acetylmuramoyl-L-alanyl-gamma-D-glutamyl-meso-2,6-diaminopimelate. ATP + UDP-N-acetylmuramoyl-L-alanyl-D-glutamate + meso-2,6-Diaminoheptanedioate <=> ADP + Orthophosphate + UDP-N-acetylmuramoyl-L-alanyl-gamma-D-glutamyl-meso-2,6-diaminopimelate (R02788, EC 6.3.2.13). Catalysed by UDP-N-acetylmuramoyl-L-alanyl-D-glutamate--2,6-diaminopimelate ligase: M9H61_19170.
UDP-N-acetylmuramoyl-L-alanyl-gamma-D-glutamyl-meso-2,6-diaminopimelate + D-Alanyl-D-alanine => UDP-N-acetylmuramoyl-L-alanyl-D-glutamyl-6-carboxy-L-lysyl-D-alanyl-D-alanine. ATP + UDP-N-acetylmuramoyl-L-alanyl-gamma-D-glutamyl-meso-2,6-diaminopimelate + D-Alanyl-D-alanine <=> ADP + Orthophosphate + UDP-N-acetylmuramoyl-L-alanyl-D-glutamyl-6-carboxy-L-lysyl-D-alanyl-D-alanine (R04617, EC 6.3.2.10). Catalysed by UDP-N-acetylmuramoyl-tripeptide--D-alanyl-D-alanine ligase: murF.
UDP-N-acetylmuramoyl-L-alanyl-D-glutamyl-6-carboxy-L-lysyl-D-alanyl-D-alanine + di-trans,poly-cis-Undecaprenyl phosphate => Undecaprenyl-diphospho-N-acetylmuramoyl-L-alanyl-D-glutamyl-meso-2,6-diaminopimeloyl-D-alanyl-D-alanine. UDP-N-acetylmuramoyl-L-alanyl-D-glutamyl-6-carboxy-L-lysyl-D-alanyl-D-alanine + di-trans,poly-cis-Undecaprenyl phosphate <=> UMP + Undecaprenyl-diphospho-N-acetylmuramoyl-L-alanyl-D-glutamyl-meso-2,6-diaminopimeloyl-D-alanyl-D-alanine (R05630, EC 2.7.8.13). Catalysed by phospho-N-acetylmuramoyl-pentapeptide-transferase: mraY.
Undecaprenyl-diphospho-N-acetylmuramoyl-L-alanyl-D-glutamyl-meso-2,6-diaminopimeloyl-D-alanyl-D-alanine => Undecaprenyl-diphospho-N-acetylmuramoyl-(N-acetylglucosamine)-L-alanyl-D-glutamyl-meso-2,6-diaminopimeloyl-D-alanyl-D-alanine. Undecaprenyl-diphospho-N-acetylmuramoyl-L-alanyl-D-glutamyl-meso-2,6-diaminopimeloyl-D-alanyl-D-alanine + UDP-N-acetyl-alpha-D-glucosamine <=> Undecaprenyl-diphospho-N-acetylmuramoyl-(N-acetylglucosamine)-L-alanyl-D-glutamyl-meso-2,6-diaminopimeloyl-D-alanyl-D-alanine + UDP (R05032, EC 2.4.1.227). Catalysed by UDP-N-acetylglucosamine--N-acetylmuramyl-(pentapeptide) pyrophosphoryl-undecaprenol N-acetylglucosamine transferase: murG.
UDP-N-acetyl-3-(1-carboxyvinyl)-D-glucosamine => UDP-N-acetylmuramate. UDP-N-acetylmuramate + NADP+ <=> UDP-N-acetyl-3-(1-carboxyvinyl)-D-glucosamine + NADPH + H+ (R03192, EC 1.3.1.98). Catalysed by UDP-N-acetylmuramate dehydrogenase: murB.
D-Alanine <=> D-Alanyl-D-alanine. ATP + 2 D-Alanine <=> ADP + Orthophosphate + D-Alanyl-D-alanine (R01150, EC 6.3.2.4). Catalysed by D-alanine-D-alanine ligase: M9H61_19130.
trans,trans-Farnesyl diphosphate => di-trans,poly-cis-Undecaprenyl diphosphate. trans,trans-Farnesyl diphosphate + 8 Isopentenyl diphosphate <=> di-trans,poly-cis-Undecaprenyl diphosphate + 8 Diphosphate (R06447, EC 2.5.1.31). Catalysed by undecaprenyl diphosphate synthase: M9H61_04875.
di-trans,poly-cis-Undecaprenyl diphosphate => di-trans,poly-cis-Undecaprenyl phosphate. di-trans,poly-cis-Undecaprenyl diphosphate + H2O <=> di-trans,poly-cis-Undecaprenyl phosphate + Orthophosphate (R05627, EC 3.6.1.27). Catalysed by undecaprenyl-diphosphatase: M9H61_16380.

Other genes on the map:
M9H61_06360: penicillin-binding protein 1A [K05366; EC 2.4.99.28, 3.4.16.4]
M9H61_13040: PBP1A family penicillin-binding protein [K05366; EC 2.4.99.28, 3.4.16.4]
M9H61_13045: penicillin-binding protein [K05366; EC 2.4.99.28, 3.4.16.4]
ftsW (M9H61_19150): (GenBank) putative lipid II flippase FtsW [K03588; EC 2.4.99.28]
rodA (M9H61_00335): (GenBank) rod shape-determining protein RodA [K05837; EC 2.4.99.28]
mrdA (M9H61_00340): (GenBank) penicillin-binding protein 2 [K05515; EC 3.4.16.4]
M9H61_19175: penicillin-binding protein 2 [K03587; EC 3.4.16.4]
M9H61_04150: D-alanyl-D-alanine carboxypeptidase [K07258; EC 3.4.16.4]
M9H61_06485: D-alanyl-D-alanine carboxypeptidase [K07258; EC 3.4.16.4]

Name of this pathway: Peptidoglycan biosynthesis - Thalassospira sp. GO-4
KEGG pathway thgo00550
Class: Metabolism > Glycan biosynthesis and metabolism
